Organism: Himantopus himantopus. Proteins placed by automatic annotation (unreviewed entries).

Sub-pathway: L-cysteine from L-homocysteine and L-serine
Step 2 of 2: cystathionine gamma-lyase (EC 4.4.1.1); homocysteine desulfhydrase (EC 4.4.1.2). Genes: Cth (HIMHIM_R02674, A0A7L1KME1)
  L,L-cystathionine + H2O = 2-oxobutanoate + L-cysteine + NH4(+) [RHEA:14005]
  L-homoserine = 2-oxobutanoate + NH4(+) [RHEA:24923]
  L-homocysteine + H2O = 2-oxobutanoate + hydrogen sulfide + NH4(+) + H(+) [RHEA:14501]
  L-cysteine + H2O = hydrogen sulfide + pyruvate + NH4(+) + H(+) [RHEA:24931]
  L-selenocystathionine + H2O = L-selenocysteine + 2-oxobutanoate + NH4(+) [RHEA:31151]

Pathway: L-cysteine biosynthesis (amino-acid biosynthesis) in Himantopus himantopus.
